Organism: Secale cereale
Source: MapMan bin assignment (PLAZA 5.0)

Genes assigned to this bin (1):
- GWHGASIY012256

MapMan bin: Cell cycle organisation > organelle division > plastid division > regulatory protein (GC1/SulA)
Identifier: 13.6.1.5
Parent bin: Cell cycle organisation > organelle division > plastid division
